Regulon: Araha.34090s0001 targets
Species: Arabidopsis halleri
Database: PlantRegMap
Method: promoter scan with the factor's binding motif, no further support

Genes with the motif in their promoter (202):
Araha.1138s0008, Araha.10129s0002, Araha.5785s0001, Araha.4673s0002, Araha.2561s0008, Araha.33986s0005, Araha.42842s0001, Araha.4425s0026, Araha.0018s0019, Araha.13513s0003, Araha.12605s0010, Araha.3578s0007, Araha.26329s0002, Araha.3842s0004, Araha.2210s0018, Araha.1612s0008, Araha.42552s0001, Araha.7955s0002, Araha.2611s0004, Araha.0396s0007, Araha.0253s0001, Araha.12792s0003, Araha.7279s0007, Araha.2773s0026, Araha.33392s0002,
Araha.11451s0006, Araha.38915s0002, Araha.8604s0002, Araha.43433s0002, Araha.69440s0003, Araha.20024s0001, Araha.9614s0014, Araha.10616s0008, Araha.1304s0010, Araha.7279s0003, Araha.6174s0007, Araha.15276s0001, Araha.7208s0005, Araha.12397s0017, Araha.28926s0001, Araha.1445s0002, Araha.1578s0013, Araha.1578s0014, Araha.17390s0007, Araha.9740s0001, Araha.3362s0004, Araha.22085s0006, Araha.7743s0009, Araha.3034s0008, Araha.1807s0007,
Araha.2923s0009, Araha.13143s0002, Araha.12227s0003, Araha.51292s0002, Araha.1240s0003, Araha.9284s0002, Araha.2977s0002, Araha.3709s0001, Araha.7279s0002, Araha.0118s0002, Araha.15294s0002, Araha.58195s0001, Araha.24867s0008, Araha.3055s0003, Araha.14387s0004, Araha.2668s0001, Araha.2138s0006, Araha.1761s0001, Araha.11756s0071, Araha.2912s0006, Araha.32881s0001, Araha.11756s0444, Araha.1048s0001, Araha.0297s0002, Araha.0396s0008,
Araha.6616s0002, Araha.57891s0001, Araha.5826s0009, Araha.11825s0007, Araha.24278s0001, Araha.9544s0004, Araha.19286s0003, Araha.1158s0003, Araha.12465s0001, Araha.9951s0001, Araha.19064s0001, Araha.25874s0013, Araha.13526s0010, Araha.5506s0007, Araha.3897s0001, Araha.5541s0005, Araha.5675s0004, Araha.14898s0002, Araha.21255s0001, Araha.4736s0008, Araha.0146s0002, Araha.1049s0003, Araha.2321s0005, Araha.19708s0003, Araha.47291s0003,
Araha.2672s0001, Araha.12210s0014, Araha.12581s0003, Araha.11756s0001, Araha.2310s0016, Araha.7962s0004, Araha.1304s0009, Araha.0971s0002, Araha.21010s0014, Araha.11237s0005, Araha.29022s0001, Araha.11756s0084, Araha.2867s0003, Araha.43672s0001, Araha.12896s0004, Araha.0765s0006, Araha.0473s0002, Araha.1612s0014, Araha.2152s0043, Araha.15598s0002, Araha.11841s0001, Araha.0408s0004, Araha.42864s0002, Araha.12108s0001, Araha.0566s0001,
Araha.9544s0006, Araha.5171s0001, Araha.10973s0002, Araha.2167s0005, Araha.8952s0003, Araha.3403s0001, Araha.11756s0070, Araha.21006s0002, Araha.25874s0012, Araha.0948s0004, Araha.13407s0001, Araha.0321s0002, Araha.17406s0001, Araha.12619s0012, Araha.7743s0012, Araha.11756s0078, Araha.4760s0001, Araha.27078s0001, Araha.27356s0001, Araha.2479s0002, Araha.19794s0001, Araha.1971s0009, Araha.1252s0001, Araha.42842s0002, Araha.4235s0021,
Araha.12397s0002, Araha.63725s0001, Araha.23567s0005, Araha.0632s0009, Araha.3451s0011, Araha.30828s0003, Araha.18507s0001, Araha.4425s0025, Araha.6542s0004, Araha.0572s0002, Araha.42154s0001, Araha.22085s0007, Araha.9810s0007, Araha.8186s0001, Araha.0018s0026, Araha.19413s0006, Araha.2361s0010, Araha.63101s0002, Araha.8824s0005, Araha.42727s0001, Araha.12210s0013, Araha.6929s0006, Araha.1212s0009, Araha.7894s0002, Araha.2813s0002,
Araha.7612s0006, Araha.43275s0001, Araha.9614s0015, Araha.22153s0001, Araha.0776s0003, Araha.67155s0001, Araha.18459s0022, Araha.3199s0024, Araha.3495s0022, Araha.8974s0006, Araha.0396s0010, Araha.22153s0002, Araha.59708s0001, Araha.11396s0006, Araha.2363s0006, Araha.3362s0038, Araha.5540s0009, Araha.47623s0001, Araha.41952s0002, Araha.13195s0003, Araha.5509s0001, Araha.17635s0002, Araha.27959s0002, Araha.14349s0001, Araha.15627s0020,
Araha.7743s0006, Araha.30656s0001
